Tryptophan metabolism - Vibrio metoecus
KEGG pathway vmt00380
Organism: Vibrio metoecus (Prokaryotes > Bacteria > other Gammaproteobacteria > Vibrio)
Derived from the reference map by orthology, which does not show that the pathway is active here.
Class: Metabolism > Amino acid metabolism

## Reactions
* L-Tryptophan => Indole. L-Tryptophan + H2O <=> Indole + Pyruvate + Ammonia (R00673, EC 4.1.99.1). Catalysed by tryptophanase: tnaA (QYQ96_18700).
* 3-Hydroxyanthranilate => Cinnavalininate. 2 3-Hydroxyanthranilate + 4 Oxygen <=> Cinnavalininate + 2 Superoxide + 2 Hydrogen peroxide + 2 H+ (R02670, EC 1.11.1.21, 1.11.1.6). Catalysed by catalase: QYQ96_06290; catalase-peroxidase: katG (QYQ96_06380).
* 2-Oxoadipate => Glutaryl-CoA. 2-Oxoadipate + CoA + NAD+ <=> Glutaryl-CoA + CO2 + NADH + H+ (R01933, EC 1.2.1.-). Catalysed by dihydrolipoyl dehydrogenase: QYQ96_01275, lpdA (QYQ96_02420); 2-oxoglutarate dehydrogenase E2 component (dihydrolipoamide succinyltransferase): odhB (QYQ96_04005).
* Crotonoyl-CoA => (S)-3-Hydroxybutanoyl-CoA. (S)-3-Hydroxybutanoyl-CoA <=> Crotonoyl-CoA + H2O (R03026, EC 4.2.1.17). Catalysed by 3-hydroxyacyl-CoA dehydrogenase / enoyl-CoA hydratase / 3-hydroxybutyryl-CoA epimerase: fadJ (QYQ96_08805); 3-hydroxyacyl-CoA dehydrogenase / enoyl-CoA hydratase / 3-hydroxybutyryl-CoA epimerase / enoyl-CoA isomerase: fadB (QYQ96_13060).
* (S)-3-Hydroxybutanoyl-CoA => Acetoacetyl-CoA. (S)-3-Hydroxybutanoyl-CoA + NAD+ <=> Acetoacetyl-CoA + NADH + H+ (R01975, EC 1.1.1.35). Catalysed by 3-hydroxyacyl-CoA dehydrogenase / enoyl-CoA hydratase / 3-hydroxybutyryl-CoA epimerase: fadJ; 3-hydroxyacyl-CoA dehydrogenase / enoyl-CoA hydratase / 3-hydroxybutyryl-CoA epimerase / enoyl-CoA isomerase: fadB.
* Acetoacetyl-CoA => Acetyl-CoA. 2 Acetyl-CoA <=> CoA + Acetoacetyl-CoA (R00238, EC 2.3.1.9). Catalysed by acetyl-CoA C-acetyltransferase: QYQ96_13860.
